2596942.3 (emmamglass/ProbioticsAndWomensHealth): Lipopolysaccharide biosynthesis
Organism: Enorma shizhengliae
4 reactions and 3 genes.
The model file names no subsystems; reactions are grouped by the subsystem or pathway that their identifiers have in BiGG, VMH, KEGG or MetaCyc, so a group may be only a fragment of its pathway.
Identifiers like bacc:BRDCF_p905 are KEGG genes, often of other species, which seem to stand in for this genome's matching genes.

- UDP-2,3-bis(3-hydroxytetradecanoyl)glucosamine + Lipid X ⇌ Lipid A disaccharide + UDP in the cytosol. Udp-2,3-Bis(3-Hydroxytetradecanoyl)Glucosamine:2,3-Bis-(3-Hydroxytetradecanoyl)-Alpha-D-Glucosaminyl-1-Phosphate 2,3-Bis(3-Hydroxytetradecanoyl)-Glucosaminyltransferase (EC 2.4.1.182), encoded by bacc:BRDCF_p905.
- Sedoheptulose7-phosphate ⇌ D-Glycero-D-manno-heptose7-phosphate in the cytosol. sedoheptulose 7-phosphate isomerase (EC 5.3.1.28), encoded by eco:b0222.
- Sedoheptulose7-phosphate ⇌ (5R)-5-[(1R)-1-hydroxy-2-(phosphonatooxy)ethyl]-alpha-D-lyxopyranose in the cytosol. D-glycero-alpha-D-manno-heptose 7-phosphate aldose-ketose-isomerase (EC 5.3.1.28), encoded by eco:b0222.
- KDO + CTP → CMP-KDO + PPi + H+ in the cytosol. CTP:3-deoxy-D-manno-octulosonate cytidylyltransferase (EC 2.7.7.38), encoded by lyj:FKV23_08795.